Ligand: FBLN1
Organism: Canis lupus familiaris

Receptors in cell-cell communication lists:
- ITGB1: listed by ConnectomeDB2025; inferred from the human pair; PMID 2527614